Lipoprotein biosynthesis (N-acyl transfer) in Gluconacetobacter azotocaptans

Class: Protein modification. Proteins placed by automatic annotation (unreviewed entries).

Member: apolipoprotein N-acyltransferase (EC 2.3.1.269). Genes: lnt (HLH34_14085, A0A7W4JUH8)
  N-terminal S-1,2-diacyl-sn-glyceryl-L-cysteinyl-[lipoprotein] + a glycerophospholipid = N-acyl-S-1,2-diacyl-sn-glyceryl-L-cysteinyl-[lipoprotein] + a 2-acyl-sn-glycero-3-phospholipid + H(+) [RHEA:48228]
